Fe-Mo cofactor biosynthesis in Affinibrenneria salicis

Class: Cofactor biosynthesis. Proteins placed by automatic annotation (unreviewed entries).

Other members. Genes: nifE (FJU30_19600, A0A5J5FTV4), nifB (FJU30_19755, A0A5J5FTX1), nifN (FJU30_19605, A0A5J5FUT0)
